Organism: Anthoceros agrestis
Source: MapMan bin assignment (PLAZA 5.0)

Genes assigned to this bin (1):
- AagrBONN_evm.TU.Sc2ySwM_344.2279

MapMan bin: RNA biosynthesis > RNA polymerase II-dependent transcription > RNA polymerase-II phosphorylation/dephosphorylation > CTDK-I protein kinase complex > T-class cyclin regulatory component
Identifier: 15.3.2.1.2
Parent bin: RNA biosynthesis > RNA polymerase II-dependent transcription > RNA polymerase-II phosphorylation/dephosphorylation > CTDK-I protein kinase complex
